Pathway: Histidine metabolism - Tahibacter amnicola
KEGG pathway tamn00340
Organism: Tahibacter amnicola (Prokaryotes > Bacteria > other Gammaproteobacteria > Tahibacter)
Projected from a reference pathway through KEGG orthologs, so not all of it need apply to this organism.
Class: Metabolism > Amino acid metabolism

[Histidine biosynthesis, PRPP => histidine (module M00026, complete in this genome)]
(1) 5-Phospho-alpha-D-ribose 1-diphosphate <=> 1-(5-Phospho-D-ribosyl)-ATP. 1-(5-Phospho-D-ribosyl)-ATP + Diphosphate <=> ATP + 5-Phospho-alpha-D-ribose 1-diphosphate (R01071, EC 2.4.2.17). Catalysed by ATP phosphoribosyltransferase: hisG (N4264_20545).
(2) 1-(5-Phospho-D-ribosyl)-ATP => Phosphoribosyl-AMP. 1-(5-Phospho-D-ribosyl)-ATP + H2O <=> Phosphoribosyl-AMP + Diphosphate (R04035, EC 3.6.1.31). Catalysed by phosphoribosyl-AMP cyclohydrolase / phosphoribosyl-ATP pyrophosphohydrolase: hisIE (N4264_20510).
(3) Phosphoribosyl-AMP => 5-(5-Phospho-D-ribosylaminoformimino)-1-(5-phosphoribosyl)-imidazole-4-carboxamide. Phosphoribosyl-AMP + H2O <=> 5-(5-Phospho-D-ribosylaminoformimino)-1-(5-phosphoribosyl)-imidazole-4-carboxamide (R04037, EC 3.5.4.19). Catalysed by phosphoribosyl-AMP cyclohydrolase / phosphoribosyl-ATP pyrophosphohydrolase: hisIE.
(4) 5-(5-Phospho-D-ribosylaminoformimino)-1-(5-phosphoribosyl)-imidazole-4-carboxamide <=> N-(5'-Phospho-D-1'-ribulosylformimino)-5-amino-1-(5''-phospho-D-ribosyl)-4-imidazolecarboxamide (R04640, EC 5.3.1.16). Catalysed by phosphoribosylformimino-5-aminoimidazole carboxamide ribotide isomerase: N4264_20520.
(5) N-(5'-Phospho-D-1'-ribulosylformimino)-5-amino-1-(5''-phospho-D-ribosyl)-4-imidazolecarboxamide => D-erythro-1-(Imidazol-4-yl)glycerol 3-phosphate. N-(5'-Phospho-D-1'-ribulosylformimino)-5-amino-1-(5''-phospho-D-ribosyl)-4-imidazolecarboxamide + L-Glutamine <=> D-erythro-1-(Imidazol-4-yl)glycerol 3-phosphate + 1-(5'-Phosphoribosyl)-5-amino-4-imidazolecarboxamide + L-Glutamate (R04558, EC 4.3.2.10). Catalysed by imidazole glycerol-phosphate synthase subunit HisF: hisF (N4264_20515); imidazole glycerol-phosphate synthase subunit HisH: hisH (N4264_20525).
(6) D-erythro-1-(Imidazol-4-yl)glycerol 3-phosphate => 3-(Imidazol-4-yl)-2-oxopropyl phosphate. D-erythro-1-(Imidazol-4-yl)glycerol 3-phosphate <=> 3-(Imidazol-4-yl)-2-oxopropyl phosphate + H2O (R03457, EC 4.2.1.19). Catalysed by imidazoleglycerol-phosphate dehydratase / histidinol-phosphatase: hisB (N4264_20530).
(7) 3-(Imidazol-4-yl)-2-oxopropyl phosphate <=> L-Histidinol phosphate. L-Histidinol phosphate + 2-Oxoglutarate <=> 3-(Imidazol-4-yl)-2-oxopropyl phosphate + L-Glutamate (R03243, EC 2.6.1.9). Catalysed by histidinol-phosphate aminotransferase: hisC (N4264_18000), hisC (N4264_20535).
(8) L-Histidinol phosphate => L-Histidinol. L-Histidinol phosphate + H2O <=> L-Histidinol + Orthophosphate (R03013, EC 3.1.3.15). Catalysed by imidazoleglycerol-phosphate dehydratase / histidinol-phosphatase: hisB; histidinol-phosphatase: N4264_14085, N4264_22935.
(9) L-Histidinol => L-Histidinal. L-Histidinol + NAD+ <=> L-Histidinal + NADH + H+ (R03012, EC 1.1.1.23). Catalysed by histidinol dehydrogenase: hisD (N4264_20540).
(10) L-Histidinal => L-Histidine. L-Histidinal + H2O + NAD+ <=> L-Histidine + NADH + H+ (R01163, EC 1.1.1.23). Catalysed by histidinol dehydrogenase: hisD.

[Histidine degradation, histidine => N-formiminoglutamate => glutamate (module M00045, complete in this genome)]
(1) L-Histidine => Urocanate. L-Histidine <=> Urocanate + Ammonia (R01168, EC 4.3.1.3). Catalysed by histidine ammonia-lyase: N4264_20565.
(2) Urocanate => 4-Imidazolone-5-propanoate. 4-Imidazolone-5-propanoate <=> Urocanate + H2O (R02914, EC 4.2.1.49). Catalysed by urocanate hydratase: N4264_20345.
(3) 4-Imidazolone-5-propanoate => N-Formimino-L-glutamate. 4-Imidazolone-5-propanoate + H2O <=> N-Formimino-L-glutamate (R02288, EC 3.5.2.7). Catalysed by imidazolonepropionase: hutI (N4264_20360).
(4) N-Formimino-L-glutamate => N-Formyl-L-glutamate. N-Formimino-L-glutamate + H2O <=> N-Formyl-L-glutamate + Ammonia (R02286, EC 3.5.3.13). Catalysed by formimidoylglutamate deiminase: N4264_20355.
(5) N-Formyl-L-glutamate => L-Glutamate. N-Formyl-L-glutamate + H2O <=> Formate + L-Glutamate (R00525, EC 3.5.1.68). Catalysed by N-formylglutamate deformylase: hutG (N4264_08615).

[Further reactions]
* L-Glutamate + L-Cysteine => gamma-L-Glutamyl-L-cysteine. ATP + L-Glutamate + L-Cysteine <=> ADP + Orthophosphate + gamma-L-Glutamyl-L-cysteine (R00894, EC 6.3.2.2). Catalysed by glutamate---cysteine ligase: N4264_00670.
* L-Histidine => Hercynine. L-Histidine + 3 S-Adenosyl-L-methionine + H+ <=> Hercynine + 3 S-Adenosyl-L-homocysteine (R01169, EC 2.1.1.44). Catalysed by L-histidine Nalpha-methyltransferase: egtD (N4264_09565).
* N-Methylhistamine => Methylimidazole acetaldehyde. N-Methylhistamine + H2O + Oxygen <=> Methylimidazole acetaldehyde + Ammonia + Hydrogen peroxide (R04674, EC 1.4.3.4). Catalysed by monoamine oxidase: N4264_03875.

[Modules complete in this genome]
* Histidine biosynthesis, PRPP => histidine (M00026)
* Histidine degradation, histidine => N-formiminoglutamate => glutamate (M00045)
